# DNA damage response > nucleotide excision repair (NER) > multi-functional TFIIh complex > CAK kinase module > scaffolding subunit TFB3

Organism: Citrus clementina
Source: MapMan bin assignment (PLAZA 5.0)

Genes assigned to this bin (1):
- LOC18053862 (uncharacterized LOC18053862)

Identifier: 14.6.3.1.1
Parent bin: DNA damage response > nucleotide excision repair (NER) > multi-functional TFIIh complex > CAK kinase module
